One subsystem of AGORA2 Lactobacillus reuteri ATCC 53608, a genome-scale metabolic model of Lactobacillus reuteri ATCC 53608, version 2.01: 7 reactions and 7 genes.
Reactions are grouped by the subsystem they have in other AGORA2 strains.

1. (E)-Glutaconate CoA-transferase (2-hydroxyglutarate), EC 2.8.3.12
   2-hydroxyglutarate + Acetyl-CoA + proton <-> 2-hydroxyglutaryl-CoA + Acetate  (cytoplasm)
   Genes: WP_003676102.1

2. (E)-Glutaconate CoA-transferase
   Acetyl-CoA + Glutaconic acid + proton <-> Acetate + Glutaconoyl-CoA  (cytoplasm)
   Genes: WP_003676102.1

3. acetolactate decarboxylase, EC 4.1.1.5
   (S)-2-Acetolactate + proton -> (R)-Acetoin + Carbon dioxide  (cytoplasm)
   Genes: LRATCC53608_RS09315 or WP_003675907.1

4. R R butanediol dehydrogenase, EC 1.1.1.4
   R R 2 3 Butanediol + Nicotinamide adenine dinucleotide <-> (R)-Acetoin + proton + Nicotinamide adenine dinucleotide - reduced  (cytoplasm)
   Genes: LRATCC53608_RS02790

5. acetoacetyl-CoA reductase reversible
   Acetoacetyl-CoA + proton + Nicotinamide adenine dinucleotide phosphate - reduced -> (S)-3-hydroxybutanoyl-CoA(4-) + Nicotinamide adenine dinucleotide phosphate  (cytoplasm)
   Genes: LRATCC53608_RS09470 or WP_004562451.1 or WP_004562451.1 or LRATCC53608_RS09470

6. succinate-semialdehyde dehydrogenase (NAD), reversible, EC 1.2.1.16, 1.2.1.24
   Water + Nicotinamide adenine dinucleotide + Succinic semialdehyde <-> 2 proton + Nicotinamide adenine dinucleotide - reduced + Succinate  (cytoplasm)
   Genes: LRATCC53608_RS00195

7. succinate-semialdehyde dehydrogenase (NADP), reversible, EC 1.2.1.16
   Water + Nicotinamide adenine dinucleotide phosphate + Succinic semialdehyde <-> 2 proton + Nicotinamide adenine dinucleotide phosphate - reduced + Succinate  (cytoplasm)
   Genes: LRATCC53608_RS00195

Subsystem: Butanoate metabolism